DUMP biosynthesis in Pedobacter hartonius

Class: Pyrimidine metabolism. Proteins placed by automatic annotation (unreviewed entries).

Sub-pathway: dUMP from dCTP (dUTP route)
Step 2 of 2: dUTP diphosphatase (EC 3.6.1.23). Genes: dut (SAMN05443550_10620, A0A1H4EK45)
  dUTP + H2O = dUMP + diphosphate + H(+) [RHEA:10248]
